7,8-dihydroneopterin triphosphate biosynthesis in Pengzhenrongella sicca

Class: Cofactor biosynthesis. Proteins placed by automatic annotation (unreviewed entries).

Sub-pathway: 7,8-dihydroneopterin triphosphate from GTP
Step 1 of 1: GTP cyclohydrolase I (EC 3.5.4.16). Genes: folE (J4E96_01705, A0A8A4ZH11)
  GTP + H2O = 7,8-dihydroneopterin 3'-triphosphate + formate + H(+) [RHEA:17473]
